MAPK signaling pathway - plant - Oryza sativa japonica (Japanese rice)
KEGG pathway osa04016
Organism: Oryza sativa japonica (Japanese rice) (Eukaryotes > Plants > Monocots > Grass family)
The steps and any description are KEGG's general ones. This genome's genes are matched to them by orthology.
Class: Environmental Information Processing > Signal transduction

Mitogen-activated protein kinase (MAPK) cascades, the evolutionarily conserved signaling modules in all eukaryotes, serve in transducing extracellular signals to the nucleus or cytoplasm for appropriate cellular responses, including cell division, differentiation, programmed cell death, and adaption to various stresses. In plant, several cascades are triggered by different biotic and abiotic stress stimuli such as pathogen infection, wounding, low temperature, drought, osmotic shock, high salinity, and reactive oxygen species. MAPK pathways also play pivotal roles in processes such as hormonal and developmental signaling. Multiple functional pathways initiated from distinct receptors often share the same kinase components while maintaining their signaling specificity. In contrast to those of animals and fungi, all the plant MAPK genes that have been reported belong to extracellular signal-regulated kinase (ERK) subfamily.

[Interactions and regulation (reference wiring, genes placed by orthology)]
- Key: -> activation, -| inhibition, => induced expression, =| repressed expression, --- binding, -+- dissociation, ..> indirect effect, -/- lost interaction, ... state change.
- 4337016 [FLS2] -> 4332325 [MEKK1]/4333845 [MEKK1] (indirect effect)
- 4332325 [MEKK1]/4333845 [MEKK1] -> 4340126 [MKK2] (phosphorylation)
- 4340126 [MKK2] -> MPK2 (phosphorylation)
- MPK2 -> 107278628 [MKS1]/9268455 [MKS1]/9268987 [MKS1] (phosphorylation)
- 107278628 [MKS1]/9268455 [MKS1]/9268987 [MKS1] -> OsJ_03928/4338474 [WRKY33]/4339092 [WRKY33]
- the complex of 4332325 [MEKK1]/4333845 [MEKK1] + 4337016 [FLS2] -> 4332325 [MEKK1]/4333845 [MEKK1] (indirect effect)
- 4330957 [MKK4_5]/4340367 [MKK4_5]/4340368 [MKK4_5] -> 4332325 [MEKK1]/4333845 [MEKK1]; BIMK1/MAPK6 (phosphorylation)
- BIMK1/MAPK6 -> 4349849 [VIP1]/4351576 [VIP1]; ACC2 (phosphorylation)
- BIMK1/MAPK6 -> 112939299 [WRKY22] group (112939299 [WRKY22], 4326683 [WRKY22], 4328953 [WRKY22], 9267508 [WRKY22]) (indirect effect)
- 4349849 [VIP1]/4351576 [VIP1] => 107275384 [PR1] group (107275384 [PR1], 107275413 [PR1], 107275753 [PR1], 107276458 [PR1], 107276764 [PR1], 107277170 [PR1], 107277171 [PR1], 107277316 [PR1], 107278128 [PR1], 107278129 [PR1], 107281807 [PR1], 4325422 [PR1], 4325424 [PR1], 4342310 [PR1], 4342311 [PR1], 4342313 [PR1], 4342314 [PR1], 4342315 [PR1], 4342316 [PR1], 4342317 [PR1], 4342318 [PR1], 4348237 [PR1], 9268689 [PR1], 9270927 [PR1])
- 4329907 [OXI1]/4336231 [OXI1] -> NDKR group (NDKR, 4339815 [ndk], 4349403 [ndk], 4352460 [ndk]); BIMK1/MAPK6; 4345595 [ANP1]/4346940 [ANP1] (indirect effect)
- 4345595 [ANP1]/4346940 [ANP1] -> 4330957 [MKK4_5]/4340367 [MKK4_5]/4340368 [MKK4_5] (phosphorylation)
- NDKR group -> BIMK1/MAPK6 (phosphorylation)
- 4325934 [TMEM222]/4334443 [TMEM222]/4339461 [TMEM222] -> ETR3 group (ETR3, ERS1, ETR2, ERS2, ETR4)
- ETR3 group -> 4329527 [CTR1]/9270313 [CTR1]
- 4329527 [CTR1]/9270313 [CTR1] -| EIN2 group (EIN2, 136357290 [EIN2], 136357296 [EIN2], 4333824 [EIN2], 4342433 [EIN2]) (indirect effect)
- 4329527 [CTR1]/9270313 [CTR1] -| 107277074 [MKK9]/136355755 [MKK9]/4332115 [MKK9] (phosphorylation)
- 107277074 [MKK9]/136355755 [MKK9]/4332115 [MKK9] -> BIMK1/MAPK6 (phosphorylation)
- BIMK1/MAPK6 -> EIL1 group (EIL1, 107278750 [EIN3], 4329746 [EIN3], 4344331 [EIN3], 4345992 [EIN3], 4347439 [EIN3]) (phosphorylation)
- EIL1 group => 4334864 [ERF1]/9266123 [ERF1]
- 4334864 [ERF1]/9266123 [ERF1] => cht11 group (cht11, cht12, Cht-2, cht1, Chia1d, CH6, CH16, cht2)
- 9267453 [MKK3] -> MAP3/MAP2 (phosphorylation)
- MAP3/MAP2 => 107275384 [PR1] group (indirect effect)
- 9267453 [MKK3] -> MAPK6 (phosphorylation)
- MAPK6 -| 4349484 [MYC2] (phosphorylation)
- 4349484 [MYC2] =| cht11 group
- 4334408 [XRN4] -| 4328647 [EBF1_2]/4341476 [EBF1_2] (indirect effect)
- 4328647 [EBF1_2]/4341476 [EBF1_2] -| EIL1 group (ubiquitination)
- OsPYL11 group (OsPYL11, 107276790 [PYL], 107276820 [PYL], 4328916 [PYL], 4332548 [PYL], 4339083 [PYL], 4341193 [PYL], 4341194 [PYL], 4341308 [PYL], 4349472 [PYL], 9270643 [PYL], 9272602 [PYL]) -| OsPP2C08 group (OsPP2C08, ABIL1, OsJ_04060, OsPP2C30, ABIL3, OsJ_19620, PP2C53, PP2C68, OsPP2C49, 9268838 [PP2C])
- OsPP2C08 group -| OsJ_04228 group (OsJ_04228, OsJ_07099, OsJ_11114, OsJ_11716, OsSAPK8, OsJ_14855, OsJ_16733, OsJ_25167, OsJ_32488, OsSAPK9) (dephosphorylation)
- OsJ_04228 group -> 4339496 [MAPKKK17_18] (indirect effect)
- 4339496 [MAPKKK17_18] -> 9267453 [MKK3]
- 4340126 [MKK2] -> MPK2/MAPK6 (phosphorylation)

[Genes]
- 4337016: LRR receptor-like serine/threonine-protein kinase FLS2 [K13420; EC 2.7.11.1]
- 4332325: mitogen-activated protein kinase kinase kinase 1 [K13414; EC 2.7.11.25]
- 4333845: mitogen-activated protein kinase kinase kinase 1 [K13414; EC 2.7.11.25]
- 4340126: mitogen-activated protein kinase kinase SIPKK [K20603; EC 2.7.12.2]
- MPK2 (4344698): mitogen-activated protein kinase 2 [K20600; EC 2.7.11.24]
- 107278628: protein MKS1 [K20725]
- 9268455: protein MKS1 [K20725]
- 9268987: uncharacterized protein [K20725]
- OsJ_03928 (4327518): WRKY transcription factor WRKY24 [K13424]
- 4338474: probable WRKY transcription factor 26 [K13424]
- 4339092: WRKY transcription factor WRKY24 [K13424]
- 4330957: mitogen-activated protein kinase kinase 5 [K13413; EC 2.7.12.2]
- 4340367: mitogen-activated protein kinase kinase 5 [K13413; EC 2.7.12.2]
- 4340368: mitogen-activated protein kinase kinase 5 [K13413; EC 2.7.12.2]
- BIMK1 (4332475): mitogen-activated protein kinase 5 [K20536; EC 2.7.11.24]
- MAPK6 (4340170): mitogen-activated protein kinase 1 [K14512; EC 2.7.11.24]
- 4349849: transcription factor VIP1 [K20557]
- 4351576: transcription factor VIP1 [K20557]
- 107275384: pathogenesis-related protein PRB1-3 [K13449]
- 107275413: pathogenesis-related protein 1 [K13449]
- 107275753: pathogenesis-related protein 1A [K13449]
- 107276458: pathogenesis-related protein PRB1-3 [K13449]
- 107276764: pathogenesis-related protein PRB1-3 [K13449]
- 107277170: pathogenesis-related protein PRB1-2 [K13449]
- 107277171: pathogenesis-related protein PRB1-2 [K13449]
- 107277316: pathogenesis-related protein 1 [K13449]
- 107278128: pathogenesis-related protein PRB1-3 [K13449]
- 107278129: pathogenesis-related protein PRB1-3 [K13449]
- 107281807: pathogenesis-related protein PRMS [K13449]
- 4325422: pathogenesis-related protein 1 [K13449]
- 4325424: pathogenesis-related protein PRB1-2 [K13449]
- 4342310: pathogenesis-related protein 1 [K13449]
- 4342311: pathogenesis-related protein PRB1-3 [K13449]
- 4342313: pathogenesis-related protein PRB1-2 [K13449]
- 4342314: pathogenesis-related protein PRB1-3 [K13449]
- 4342315: pathogenesis-related protein PRB1-2 [K13449]
- 4342316: pathogenesis-related protein PRB1-2 [K13449]
- 4342317: pathogenesis-related protein PRB1-3 [K13449]
- 4342318: pathogenesis-related protein 1 [K13449]
- 4348237: pathogenesis-related protein PRB1-2 [K13449]
- 9268689: pathogenesis-related protein PRB1-2 [K13449]
- 9270927: pathogenesis-related protein 1 [K13449]
- 112939299: WRKY transcription factor 22 [K13425]
- 4326683: WRKY transcription factor 22 [K13425]
- 4328953: probable WRKY transcription factor 27 [K13425]
- 9267508: WRKY transcription factor 22-like [K13425]
- ACC2 (4336750): 1-aminocyclopropane-1-carboxylate synthase 2 [K20772; EC 4.4.1.14]
- 4329907: serine/threonine-protein kinase OXI1 [K20714; EC 2.7.11.1]
- 4336231: serine/threonine-protein kinase OXI1 [K20714; EC 2.7.11.1]
- 4339815: nucleoside diphosphate kinase 3 [K00940; EC 2.7.4.6]
- NDKR (4343275): nucleoside diphosphate kinase 1 [K00940; EC 2.7.4.6]
- 4349403: nucleoside diphosphate kinase 1 [K00940; EC 2.7.4.6]
- 4352460: nucleoside diphosphate kinase 1 [K00940; EC 2.7.4.6]
- 4345595: mitogen-activated protein kinase kinase kinase NPK1 [K20606; EC 2.7.11.25]
- 4346940: mitogen-activated protein kinase kinase kinase NPK1 [K20606; EC 2.7.11.25]
- 9267453: mitogen-activated protein kinase kinase 3 isoform X1 [K20607; EC 2.7.12.2]
- MAP3 (4328297): mitogen-activated protein kinase 3 isoform X1 [K20535; EC 2.7.11.24]
- MAP2 (4341956): mitogen-activated protein kinase 4 isoform X1 [K20535; EC 2.7.11.24]
- ETR3 (4331174): ethylene receptor 3 isoform 1 precursor [K14509; EC 2.7.13.-]
- ERS1 (4333832): probable ethylene response sensor 1 [K14509; EC 2.7.13.-]
- ETR2 (4335058): ethylene receptor 2 precursor [K14509; EC 2.7.13.-]
- ERS2 (4337850): probable ethylene response sensor 2 [K14509; EC 2.7.13.-]
- ETR4 (4342865): ethylene receptor 4 [K14509; EC 2.7.13.-]
- 4329527: serine/threonine-protein kinase CTR1 isoform X1 [K14510; EC 2.7.11.1]
- 9270313: serine/threonine-protein kinase CTR1 [K14510; EC 2.7.11.1]
- 4325934: protein REVERSION-TO-ETHYLENE SENSITIVITY1 [K20726]
- 4334443: protein RTE1-HOMOLOG [K20726]
- 4339461: protein REVERSION-TO-ETHYLENE SENSITIVITY1 [K20726]
- 4328448: cation-transporting ATPase HMA5-like isoform X1 [K17686; EC 7.2.2.8]
- HMA4 (4328616): copper-transporting ATPase HMA4 [K17686; EC 7.2.2.8]
- 4331814: copper-transporting ATPase PAA2, chloroplastic isoform X1 [K17686; EC 7.2.2.8]
- HMA5 (4336625): copper-transporting ATPase HMA5 [K17686; EC 7.2.2.8]
- HMA9 (4341778): cation-transporting ATPase HMA5 [K17686; EC 7.2.2.8]
- 4345883: copper-transporting ATPase PAA1, chloroplastic [K17686; EC 7.2.2.8]
- 107277074: mitogen-activated protein kinase kinase 9 [K20604; EC 2.7.12.2]
- 136355755: mitogen-activated protein kinase kinase 9-like [K20604; EC 2.7.12.2]
- 4332115: mitogen-activated protein kinase kinase 9 [K20604; EC 2.7.12.2]
- EIL1 (107276358): protein ETHYLENE-INSENSITIVE 3-like 1a [K14514]
- 107278750: ETHYLENE INSENSITIVE 3-like 5 protein [K14514]
- 4329746: putative ETHYLENE INSENSITIVE 3-like 4 protein [K14514]
- EIL1 (4332697): protein ETHYLENE-INSENSITIVE 3-like 1b [K14514]
- 4344331: protein ETHYLENE-INSENSITIVE 3-like 2 [K14514]
- 4345992: ETHYLENE INSENSITIVE 3-like 3 protein [K14514]
- 4347439: ETHYLENE INSENSITIVE 3-like 3 protein [K14514]
- 136357290: protein ETHYLENE-INSENSITIVE 2-like [K14513]
- 136357296: protein ETHYLENE-INSENSITIVE 2-like [K14513]
- 4333824: protein ETHYLENE-INSENSITIVE 2-like isoform X1 [K14513]
- EIN2 (4342431): protein ETHYLENE-INSENSITIVE 2 [K14513]
- 4342433: protein ETHYLENE-INSENSITIVE 2-like [K14513]
- 4328647: EIN3-binding F-box protein 1 [K14515]
- 4341476: EIN3-binding F-box protein 1 [K14515]
- 4334408: 5'-3' exoribonuclease 4 [K20553; EC 3.1.13.-]
- 4334864: ethylene-response factor C3 [K14516]
- 9266123: ethylene-response factor C3 [K14516]
- cht11 (4331519): chitinase 11 precursor [K20547; EC 3.2.1.14]
- cht12 (4333121): chitinase 12 precursor [K20547; EC 3.2.1.14]
- Cht-2 (4338718): chitinase 2 precursor [K20547; EC 3.2.1.14]
- cht1 (4338719): chitinase 9 precursor [K20547; EC 3.2.1.14]
- Chia1d (4338720): chitinase 7 precursor [K20547; EC 3.2.1.14]
- CH6 (4342114): chitinase 3 precursor [K20547; EC 3.2.1.14]
- CH16 (4342115): chitinase 1 [K20547; EC 3.2.1.14]
- cht2 (4349267): chitinase 8 precursor [K20547; EC 3.2.1.14]
- 4349484: transcription factor MYC2-like [K13422]
- 107276790: abscisic acid receptor PYL3-like [K14496]
- 107276820: abscisic acid receptor PYL12 [K14496]
- 4328916: abscisic acid receptor PYL3-like isoform X1 [K14496]
- 4332548: abscisic acid receptor PYL4 [K14496]
- OsPYL11 (4338104): abscisic acid receptor PYL5 [K14496]
- 4339083: abscisic acid receptor PYL4 [K14496]
- 4341193: abscisic acid receptor PYL3-like isoform X1 [K14496]
- 4341194: abscisic acid receptor PYL3-like [K14496]
- 4341308: abscisic acid receptor PYL9-like [K14496]
- 4349472: abscisic acid receptor PYL10-like [K14496]
- 9270643: abscisic acid receptor PYL9-like [K14496]
- 9272602: abscisic acid receptor PYL3-like [K14496]
- OsPP2C08 (4324182): probable protein phosphatase 2C 8 [K14497; EC 3.1.3.16]
- ABIL1 (4324201): probable protein phosphatase 2C 6 [K14497; EC 3.1.3.16]
- OsJ_04060 (4327465): probable protein phosphatase 2C 9 [K14497; EC 3.1.3.16]
- OsPP2C30 (4332374): probable protein phosphatase 2C 30 [K14497; EC 3.1.3.16]
- ABIL3 (4339454): protein phosphatase 2C 50 [K14497; EC 3.1.3.16]
- OsJ_19620 (4339671): protein phosphatase 2C 51 [K14497; EC 3.1.3.16]
- PP2C53 (4339797): protein phosphatase 2C 53 isoform 1 [K14497; EC 3.1.3.16]
- PP2C68 (4346736): probable protein phosphatase 2C 68 [K14497; EC 3.1.3.16]
- 9268838: probable protein phosphatase 2C 37 [K14497; EC 3.1.3.16]
- OsPP2C49 (9270549): probable protein phosphatase 2C 49 [K14497; EC 3.1.3.16]
- OsJ_04228 (4324934): serine/threonine-protein kinase SAPK4 [K14498; EC 2.7.11.1]
- OsJ_07099 (4329630): serine/threonine-protein kinase SAPK6 [K14498; EC 2.7.11.1]
- OsJ_11114 (4333017): serine/threonine-protein kinase SAPK1 [K14498; EC 2.7.11.1]
- OsJ_11716 (4333435): serine/threonine-protein kinase SAPK10 isoform 1 [K14498; EC 2.7.11.1]
- OsSAPK8 (4334218): serine/threonine-protein kinase SAPK8 [K14498; EC 2.7.11.1]
- OsJ_14855 (4335877): serine/threonine-protein kinase SAPK7 [K14498; EC 2.7.11.1]
- OsJ_16733 (4337502): serine/threonine-protein kinase SAPK5 [K14498; EC 2.7.11.1]
- OsJ_25167 (4343944): serine/threonine-protein kinase SAPK2 isoform 1 [K14498; EC 2.7.11.1]
- OsJ_32488 (4349411): serine/threonine-protein kinase SAPK3 [K14498; EC 2.7.11.1]
- OsSAPK9 (4352660): serine/threonine-protein kinase SAPK9 [K14498; EC 2.7.11.1]
- 4339496: mitogen-activated protein kinase kinase kinase 17 [K20716]
- CAT-A (4328073): catalase isozyme [K03781; EC 1.11.1.6]
- 4331509: catalase isozyme [K03781; EC 1.11.1.6]
